cholesterol biosynthesis (plants, early side-chain reductase)

Organism: Zea mays
Source: CornCyc table of 20230103 (computationally predicted pathway/genome database)

Identifier: PWY18C3-1
Pathway class: Sterol Biosynthesis
Linked pathways: cycloartenol -> cycloartenol biosynthesis; cholesterol -> solasodine and soladulcidine biosynthesis
Expected taxonomic range: Viridiplantae
Expected taxonomic range: Viridiplantae
References: PMID 4207200, 10852933, 25556315, 11393511, 20935049, 11125077, 11519011, 12692338, 12226510, 23717318, 17157337, 16298403, 23788733, 22180624, 17090106, 23473422, 21902244, 26671544, 26276843, 8031136, 21147141, 26876023, 28005066, 25217510

Summary (from the reference record of this pathway):
Until recently the biosynthesis of cholesterol in plants was poorly understood and only a few enzymes involved in this pathway had been characterized [PMID 25217510]. On the other hand, this pathway has been elucidated in much more detail in animals (see for instance superpathway of cholesterol biosynthesis) [PMID 21902244]. Cholesterol has been found in plants at much lower concentrations than in animals, i.e. 1-2% of the total sterols but can accumulate to significant higher levels in Solanaceae. The more prominent sterols in plants, which have been investigated in more detail are the phytosterols (C24-alkylsterols), (see phytosterol biosynthesis (plants)). The observation that cholesterol level and steroidal glycoalkaloid biosynthesis in potato appeared to be connected confirmed previous results and laid the foundation to studies that implicated the involvement of cholesterol in the biosynthesis of steroidal glycoalkaloids [PMID 23473422]. Because of their adverse effects in human diet steroidal glycoalkaloids are considered a health threat [PMID 17090106], a fact which in view of the advantageous pharmaceutical properties of steroidal glycoalkaloids resulted in considerable efforts to elucidate the underlying pathways of cholesterol, α-tomatine in tomato (see solasodine and soladulcidine biosynthesis, α-tomatine biosynthesis) [PMID 22180624, 23788733] and α-chaconine and α-solanine in potato (see α-solanine/α-chaconine biosynthesis) [PMID 16298403, 17157337]. Furthermore, cholesterol is an important component of membranes and protective surface layers and gives rise to phytoecdysteroids [PMID 11393511, 25556315]. The finding that cholesterol is usually present in plants in only diminutive amounts but rises to significant higher levels in members of the Solaneceae family suggests that the biosynthesis of cholesterol in those species might be distinct from that of other plants. For instance, in Nicotiana benthamiana the level of cholesterol reaches up to 12% of the total sterols in this plant [PMID 26671544]. The cholesterol biosynthetic pathway is the gateway to various steroids and vitamins, e.g. vitamin D3 (see vitamin D3 biosynthesis) [PMID 23717318]. Metabolic intermediates such as cycloartenol and desmosterol are branching points that either give way to plant C-24 alkylsterols (see phytosterol biosynthesis (plants)) or cholesterol. That depends on the activity of basically two enzymes competing for those substrates, i.e. the sterol C-24 methyltransferase 1 which steers the flux of carbon towards C-24 alkylsterols and in doing so lowers cholesterol biosynthesis [PMID 10852933, 12226510, 12692338] and the sterol side chain reductase (SSR2) which has been shown to form respective precursor and cholesterol by reducing the side chain of cycloartenol and desmosterol [PMID 25217510]. Using the human 24-dehydrocholesterol reductase (DHCR24) [PMID 11519011] as probe and performing an blast against the potato unigene database [PMID 11125077] and the tomato database [PMID 20935049] resulted in the identification of cDNA's (SSR2s) which encoded sterol side chain reductases in potato and tomato able to carry out the reduction of cycloartenol to form cycloartanol and desmosterol to yield cholesterol, respectively [PMID 25217510]. The SSR2 cDNA of tomato was then used in a similar fashion to identify the entire set of cholesterogenesis genes in Solanum lycopersicum and Nicotiana benthamiana, and translating this information into the reaction sequence required for the biosynthesis of cholesterol in plants [PMID 28005066, 26876023]. It was found that the catalyzing proteins of this pathway often are promiscuous and are active in related pathways such as phytosterol biosynthesis (plants) as well. This is in accordance with the evolutionary 'patchwork' hypothesis, proposing that ancestral enzymes with low substrate specificity develop narrower specificities through duplication and diversification over time, which eventually result in the genesis of new pathways with enzymes of new catalytic properties [PMID 4207200, 26276843]. This is exemplified by the C4-demethylation complex formed by sterol methyl oxidases (SMO's), 3β-hydroxysteroid dehydrogenase/C4-decarboxylase (3βHSD), and 3-oxosteroid reductase (SDR) [PMID 8031136, 21902244, 21147141]. In the cholesterol biosynthesis (plants) the tomato and Nicotiana benthamiana SMO3 and 4 encoded proteins have been found to be specific for this pathway, whereas the SMO1 and 2 encoded proteins are catalyzing reactions in the phytosterol biosynthesis (plants). Since both groups of SMO's are in a multi-enzyme complex with the promiscuous 3βHSD and SDR encoded proteins, the specificity of the SMO's determines in what pathway, cholesterol biosynthesis (plants) or phytosterol biosynthesis (plants), those enzyme complexes operate [PMID 28005066, 26876023].

Reaction steps:
1. cycloartenol + NADPH + H+ => 24(25)-dihydrocycloartenol + NADP+ (EC 1.3.1.72; RXN-4282)
   no enzyme is linked to this step in the database
2. 24(25)-dihydrocycloartenol + 6 ferrocytochrome b5 + 3 dioxygen + 5 H+ => (3β,9β)-4α-demethyl-4α-carboxy-9,19-cyclolanost-3-ol + 6 ferricytochrome b5 + 4 H2O (EC 1.14.18.9; RXN-20433)
   no enzyme is linked to this step in the database
3. (3β,9β)-4α-demethyl-4α-carboxy-9,19-cyclolanost-3-ol + NAD+ => 31-norcycloartanone + NADH + CO2 (EC 1.1.1.418; RXN-20434)
   no enzyme is linked to this step in the database
4. 31-norcycloartanone + NADPH + H+ => 31-norcycloartanol + NADP+ (EC 1.1.1.270; RXN-20435)
   no enzyme is linked to this step in the database
5. 31-norcycloartanol => 4α,14α-dimethyl-cholesta-8-enol (EC 5.5.1.9; RXN-20436)
   no enzyme is linked to this step in the database
6. 4α,14α-dimethyl-cholesta-8-enol + 3 dioxygen + 3 reduced [NADPH-hemoprotein reductase] => 4α-methyl-cholesta-8,14-dienol + formate + 4 H2O + 3 oxidized [NADPH-hemoprotein reductase] + H+ (EC 1.14.14.154; RXN-20438)
   no enzyme is linked to this step in the database
7. 4α-methyl-cholesta-8,14-dienol + NADPH + H+ => 4α-methyl-cholesta-8-enol + NADP+ (EC 1.3.1.70; RXN-20439)
   no enzyme is linked to this step in the database
8. 4α-methyl-cholesta-8-enol <=> 4α-methyl-5α-cholest-7-en-3β-ol (EC 5.3.3.5; RXN-4286)
   no enzyme is linked to this step in the database
9. 4α-methyl-5α-cholest-7-en-3β-ol + 6 ferrocytochrome b5 + 3 dioxygen + 5 H+ => 4α-carboxy-5α-cholest-7-en-3β-ol + 6 ferricytochrome b5 + 4 H2O (EC 1.14.18.M9; RXN-20440)
   no enzyme is linked to this step in the database
10. 4α-carboxy-5α-cholest-7-en-3β-ol + NAD+ => lathosterone + NADH + CO2 (EC 1.1.1.418; RXN-20441)
   no enzyme is linked to this step in the database
11. lathosterone + NADPH + H+ => lathosterol + NADP+ (EC 1.1.1.270; RXN-20442)
   no enzyme is linked to this step in the database
12. lathosterol + 2 ferrocytochrome b5 + dioxygen + 2 H+ => 7-dehydrocholesterol + 2 ferricytochrome b5 + 2 H2O (EC 1.14.19.20; 1.14.21.6-RXN)
   enzyme: Delta(7)-sterol 5(6)-desaturase, encoded by Zm00001eb335380, Zm00001eb125130
13. 7-dehydrocholesterol + NADPH + H+ => cholesterol + NADP+ (EC 1.3.1.21; RXN66-323)
   enzyme: 7-dehydrocholesterol reductase, encoded by Zm00001eb240810

Genes (3): Zm00001eb335380, Zm00001eb125130, Zm00001eb240810
